Transcription factors regulate miRNAs related to cardiac hypertrophy
Gallus gallus pathway, WikiPathways WP1559
This pathway was inferred from Homo sapiens pathway WP1559.gpml (WP1559_r137607) with a 94.0% conversion rate.
Classified as: hypertrophic cardiomyopathy pathway; cardiac muscle cell

Transcription Factors that possibly regulate the expression of microRNAs related to cardiac hypertrophy.
Interactions found by using TransMir. MicroRNAs are represented by a purple color and a rounded rectangle.
Proteins on this pathway have targeted assays available via the CPTAC Assay Portal.

Interactions (the order is not curated; it follows the arrows of the diagram):
1. (NFKB1, TGFB1) inhibits gga-mir-29a
2. (RASGRF1, AKT1, AKT2, STAT3) leads to gga-mir-21
3. PPP3R1 inhibits gga-mir-133b
4. (NFKB1, AKT1) inhibits (gga-mir-125b-2, hsa-mir-125b-1)
5. MYEF2 leads to (gga-mir-1a-2, gga-mir-1b)

Genes and proteins (14): gga-mir-21, gga-mir-125b-2, NFKB1, RASGRF1, gga-mir-1a-2, AKT1, PPP3R1, gga-mir-133b, gga-mir-29a, gga-mir-1b, TGFB1, MYEF2, AKT2, STAT3